Organism: Aquariibacter albus. Proteins placed by automatic annotation (unreviewed entries).

Sub-pathway: D-glyceraldehyde 3-phosphate and glycerone phosphate from D-glucose
Step 2 of 4: glucose-6-phosphate isomerase (EC 5.3.1.9). Genes: pgi (H4F90_09465, A0A839HS85), pgi (H4F90_11625, A0A839HSL8)
  alpha-D-glucose 6-phosphate = beta-D-fructose 6-phosphate [RHEA:11816]
Step 4 of 4: fructose-bisphosphate aldolase (EC 4.1.2.13). Genes: H4F90_08030 (A0A839HJU0)
  beta-D-fructose 1,6-bisphosphate = D-glyceraldehyde 3-phosphate + dihydroxyacetone phosphate [RHEA:14729]

Sub-pathway: D-glyceraldehyde 3-phosphate from glycerone phosphate
Step 1 of 1: triose-phosphate isomerase (EC 5.3.1.1). Genes: tpiA (H4F90_02430, A0A839HHK8)
  D-glyceraldehyde 3-phosphate = dihydroxyacetone phosphate [RHEA:18585]

Sub-pathway: pyruvate from D-glyceraldehyde 3-phosphate
Step 2 of 5: phosphoglycerate kinase (EC 2.7.2.3). Genes: pgk (H4F90_08045, A0A839HRH8)
  (2R)-3-phosphoglycerate + ATP = (2R)-3-phospho-glyceroyl phosphate + ADP [RHEA:14801]
Step 3 of 5: phosphoglycerate mutase (2,3-diphosphoglycerate-dependent) (EC 5.4.2.11); phosphoglycerate mutase (2,3-diphosphoglycerate-independent) (EC 5.4.2.12). Genes: gpmA (H4F90_06970, A0A839HQ64)
  (2R)-2-phosphoglycerate = (2R)-3-phosphoglycerate [RHEA:15901]
Step 4 of 5: phosphopyruvate hydratase (EC 4.2.1.11). Genes: eno (H4F90_11000, A0A839HSA9)
  (2R)-2-phosphoglycerate = phosphoenolpyruvate + H2O [RHEA:10164]
Step 5 of 5: pyruvate kinase (EC 2.7.1.40). Genes: pyk (H4F90_08040, A0A839HQR1)
  pyruvate + ATP = phosphoenolpyruvate + ADP + H(+) [RHEA:18157]

Pathway: glycolysis (carbohydrate degradation) in Aquariibacter albus.
